Ligand: GGH2
Organism: Arabidopsis thaliana
Protein name: Gamma-glutamyl hydrolase 2

Receptors in cell-cell communication lists:
1. AT1G14040: listed by PlantPhoneDB; from STRING
2. AT1G24140: listed by PlantPhoneDB; from STRING
3. AT1G59970: listed by PlantPhoneDB; from STRING
4. AT2G45040: listed by PlantPhoneDB; from STRING
5. AT4G16640: listed by PlantPhoneDB; from STRING
6. CDC48: listed by PlantPhoneDB; from STRING
7. HEXO3 (Beta-hexosaminidase 3): listed by PlantPhoneDB; from STRING
8. MMP: listed by PlantPhoneDB; from STRING
9. PHT1;1: listed by PlantPhoneDB; from STRING